PEQU_27354 targets (part 2 of 2)
Phalaenopsis equestris, PlantRegMap

Genes with the motif in their promoter, continued:
PEQU_17960, PEQU_17980, PEQU_17988, PEQU_17989, PEQU_18002, PEQU_18008, PEQU_18013, PEQU_18031, PEQU_18071, PEQU_18074, PEQU_18075, PEQU_18092, PEQU_18096, PEQU_18113, PEQU_18120, PEQU_18133, PEQU_18139, PEQU_18145, PEQU_18167, PEQU_18206, PEQU_18213, PEQU_18225, PEQU_18237, PEQU_18247, PEQU_18266,
PEQU_18267, PEQU_18271, PEQU_18274, PEQU_18284, PEQU_18297, PEQU_18303, PEQU_18328, PEQU_18355, PEQU_18359, PEQU_18374, PEQU_18376, PEQU_18383, PEQU_18387, PEQU_18401, PEQU_18408, PEQU_18412, PEQU_18416, PEQU_18427, PEQU_18435, PEQU_18437, PEQU_18498, PEQU_18525, PEQU_18527, PEQU_18532, PEQU_18543,
PEQU_18551, PEQU_18552, PEQU_18573, PEQU_18584, PEQU_18585, PEQU_18592, PEQU_18603, PEQU_18622, PEQU_18624, PEQU_18638, PEQU_18643, PEQU_18652, PEQU_18653, PEQU_18657, PEQU_18658, PEQU_18668, PEQU_18685, PEQU_18694, PEQU_18716, PEQU_18718, PEQU_18735, PEQU_18743, PEQU_18751, PEQU_18768, PEQU_18793,
PEQU_18797, PEQU_18801, PEQU_18813, PEQU_18846, PEQU_18857, PEQU_18858, PEQU_18863, PEQU_18865, PEQU_18889, PEQU_18891, PEQU_18894, PEQU_18914, PEQU_18915, PEQU_18929, PEQU_18942, PEQU_18946, PEQU_18953, PEQU_18977, PEQU_18987, PEQU_18991, PEQU_18998, PEQU_19000, PEQU_19017, PEQU_19071, PEQU_19076,
PEQU_19087, PEQU_19112, PEQU_19138, PEQU_19146, PEQU_19272, PEQU_19280, PEQU_19284, PEQU_19300, PEQU_19328, PEQU_19335, PEQU_19337, PEQU_19346, PEQU_19348, PEQU_19357, PEQU_19390, PEQU_19437, PEQU_19442, PEQU_19462, PEQU_19471, PEQU_19502, PEQU_19524, PEQU_19525, PEQU_19550, PEQU_19552, PEQU_19562,
PEQU_19590, PEQU_19593, PEQU_19595, PEQU_19610, PEQU_19612, PEQU_19615, PEQU_19618, PEQU_19647, PEQU_19648, PEQU_19650, PEQU_19655, PEQU_19660, PEQU_19661, PEQU_19698, PEQU_19703, PEQU_19743, PEQU_19762, PEQU_19772, PEQU_19778, PEQU_19798, PEQU_19837, PEQU_19842, PEQU_19845, PEQU_19861, PEQU_19862,
PEQU_19891, PEQU_19896, PEQU_19920, PEQU_19928, PEQU_19934, PEQU_19961, PEQU_19977, PEQU_19993, PEQU_20004, PEQU_20011, PEQU_20013, PEQU_20050, PEQU_20063, PEQU_20071, PEQU_20076, PEQU_20080, PEQU_20083, PEQU_20097, PEQU_20098, PEQU_20106, PEQU_20107, PEQU_20110, PEQU_20121, PEQU_20133, PEQU_20136,
PEQU_20151, PEQU_20212, PEQU_20217, PEQU_20220, PEQU_20259, PEQU_20289, PEQU_20351, PEQU_20352, PEQU_20369, PEQU_20395, PEQU_20423, PEQU_20433, PEQU_20435, PEQU_20438, PEQU_20447, PEQU_20448, PEQU_20468, PEQU_20469, PEQU_20471, PEQU_20473, PEQU_20476, PEQU_20490, PEQU_20505, PEQU_20512, PEQU_20513,
PEQU_20529, PEQU_20534, PEQU_20546, PEQU_20562, PEQU_20572, PEQU_20579, PEQU_20617, PEQU_20626, PEQU_20646, PEQU_20653, PEQU_20657, PEQU_20658, PEQU_20666, PEQU_20755, PEQU_20798, PEQU_20818, PEQU_20833, PEQU_20834, PEQU_20835, PEQU_20839, PEQU_20860, PEQU_20864, PEQU_20878, PEQU_20907, PEQU_20912,
PEQU_20916, PEQU_20926, PEQU_20939, PEQU_20940, PEQU_20946, PEQU_20958, PEQU_20981, PEQU_20996, PEQU_21049, PEQU_21052, PEQU_21053, PEQU_21059, PEQU_21079, PEQU_21084, PEQU_21085, PEQU_21176, PEQU_21184, PEQU_21191, PEQU_21221, PEQU_21229, PEQU_21270, PEQU_21271, PEQU_21273, PEQU_21293, PEQU_21294,
PEQU_21306, PEQU_21313, PEQU_21327, PEQU_21337, PEQU_21377, PEQU_21381, PEQU_21382, PEQU_21388, PEQU_21391, PEQU_21400, PEQU_21403, PEQU_21411, PEQU_21442, PEQU_21457, PEQU_21458, PEQU_21472, PEQU_21473, PEQU_21492, PEQU_21495, PEQU_21523, PEQU_21529, PEQU_21533, PEQU_21538, PEQU_21573, PEQU_21580,
PEQU_21620, PEQU_21649, PEQU_21655, PEQU_21687, PEQU_21688, PEQU_21694, PEQU_21698, PEQU_21711, PEQU_21760, PEQU_21810, PEQU_21811, PEQU_21812, PEQU_21815, PEQU_21820, PEQU_21831, PEQU_21850, PEQU_21851, PEQU_21860, PEQU_21862, PEQU_21869, PEQU_21870, PEQU_21875, PEQU_21877, PEQU_21893, PEQU_21902,
PEQU_21909, PEQU_21914, PEQU_21915, PEQU_21919, PEQU_21924, PEQU_21942, PEQU_21961, PEQU_21968, PEQU_22008, PEQU_22025, PEQU_22028, PEQU_22074, PEQU_22080, PEQU_22088, PEQU_22103, PEQU_22135, PEQU_22147, PEQU_22166, PEQU_22182, PEQU_22211, PEQU_22212, PEQU_22213, PEQU_22243, PEQU_22270, PEQU_22307,
PEQU_22320, PEQU_22321, PEQU_22324, PEQU_22334, PEQU_22348, PEQU_22352, PEQU_22369, PEQU_22384, PEQU_22412, PEQU_22414, PEQU_22417, PEQU_22428, PEQU_22456, PEQU_22457, PEQU_22472, PEQU_22473, PEQU_22483, PEQU_22538, PEQU_22554, PEQU_22561, PEQU_22595, PEQU_22603, PEQU_22614, PEQU_22644, PEQU_22661,
PEQU_22681, PEQU_22688, PEQU_22699, PEQU_22720, PEQU_22724, PEQU_22748, PEQU_22750, PEQU_22757, PEQU_22769, PEQU_22771, PEQU_22774, PEQU_22816, PEQU_22818, PEQU_22861, PEQU_22862, PEQU_22891, PEQU_22906, PEQU_22907, PEQU_22926, PEQU_22935, PEQU_22946, PEQU_22978, PEQU_22980, PEQU_22991, PEQU_23001,
PEQU_23013, PEQU_23019, PEQU_23041, PEQU_23054, PEQU_23101, PEQU_23109, PEQU_23153, PEQU_23154, PEQU_23171, PEQU_23172, PEQU_23188, PEQU_23190, PEQU_23209, PEQU_23215, PEQU_23222, PEQU_23227, PEQU_23228, PEQU_23234, PEQU_23237, PEQU_23246, PEQU_23270, PEQU_23271, PEQU_23276, PEQU_23284, PEQU_23294,
PEQU_23295, PEQU_23311, PEQU_23318, PEQU_23323, PEQU_23329, PEQU_23335, PEQU_23340, PEQU_23359, PEQU_23367, PEQU_23377, PEQU_23381, PEQU_23384, PEQU_23389, PEQU_23404, PEQU_23408, PEQU_23409, PEQU_23424, PEQU_23426, PEQU_23510, PEQU_23536, PEQU_23553, PEQU_23576, PEQU_23587, PEQU_23589, PEQU_23592,
PEQU_23601, PEQU_23689, PEQU_23693, PEQU_23696, PEQU_23698, PEQU_23700, PEQU_23721, PEQU_23734, PEQU_23738, PEQU_23743, PEQU_23756, PEQU_23758, PEQU_23793, PEQU_23805, PEQU_23812, PEQU_23814, PEQU_23822, PEQU_23830, PEQU_23850, PEQU_23874, PEQU_23890, PEQU_23932, PEQU_23941, PEQU_23942, PEQU_23974,
PEQU_23991, PEQU_24096, PEQU_24151, PEQU_24258, PEQU_24374, PEQU_24383, PEQU_24392, PEQU_24421, PEQU_24467, PEQU_24484, PEQU_24510, PEQU_24511, PEQU_24524, PEQU_24530, PEQU_24551, PEQU_24573, PEQU_24574, PEQU_24585, PEQU_24598, PEQU_24611, PEQU_24643, PEQU_24655, PEQU_24695, PEQU_24703, PEQU_24762,
PEQU_24765, PEQU_24812, PEQU_24813, PEQU_24827, PEQU_24831, PEQU_24832, PEQU_24846, PEQU_24847, PEQU_24936, PEQU_24944, PEQU_24961, PEQU_24962, PEQU_24963, PEQU_24967, PEQU_24993, PEQU_24998, PEQU_25032, PEQU_25038, PEQU_25049, PEQU_25057, PEQU_25090, PEQU_25100, PEQU_25181, PEQU_25184, PEQU_25195,
PEQU_25200, PEQU_25207, PEQU_25217, PEQU_25221, PEQU_25292, PEQU_25330, PEQU_25336, PEQU_25431, PEQU_25451, PEQU_25452, PEQU_25468, PEQU_25481, PEQU_25509, PEQU_25530, PEQU_25534, PEQU_25584, PEQU_25609, PEQU_25614, PEQU_25663, PEQU_25674, PEQU_25689, PEQU_25693, PEQU_25729, PEQU_25743, PEQU_25768,
PEQU_25790, PEQU_25811, PEQU_25813, PEQU_25829, PEQU_25857, PEQU_25875, PEQU_25894, PEQU_25914, PEQU_25915, PEQU_25926, PEQU_26049, PEQU_26064, PEQU_26065, PEQU_26102, PEQU_26133, PEQU_26147, PEQU_26172, PEQU_26179, PEQU_26193, PEQU_26214, PEQU_26224, PEQU_26228, PEQU_26248, PEQU_26250, PEQU_26253,
PEQU_26254, PEQU_26266, PEQU_26267, PEQU_26286, PEQU_26299, PEQU_26300, PEQU_26308, PEQU_26334, PEQU_26336, PEQU_26340, PEQU_26343, PEQU_26388, PEQU_26389, PEQU_26395, PEQU_26411, PEQU_26433, PEQU_26445, PEQU_26448, PEQU_26450, PEQU_26451, PEQU_26459, PEQU_26462, PEQU_26485, PEQU_26489, PEQU_26526,
PEQU_26561, PEQU_26569, PEQU_26583, PEQU_26612, PEQU_26617, PEQU_26653, PEQU_26660, PEQU_26697, PEQU_26715, PEQU_26731, PEQU_26739, PEQU_26740, PEQU_26813, PEQU_26837, PEQU_26853, PEQU_26855, PEQU_26864, PEQU_26887, PEQU_26906, PEQU_26928, PEQU_26956, PEQU_26976, PEQU_26984, PEQU_27020, PEQU_27051,
PEQU_27103, PEQU_27111, PEQU_27113, PEQU_27119, PEQU_27163, PEQU_27178, PEQU_27185, PEQU_27200, PEQU_27232, PEQU_27236, PEQU_27281, PEQU_27284, PEQU_27295, PEQU_27322, PEQU_27381, PEQU_27403, PEQU_27411, PEQU_27413, PEQU_27454, PEQU_27470, PEQU_27486, PEQU_27496, PEQU_27507, PEQU_27534, PEQU_27545,
PEQU_27573, PEQU_27598, PEQU_27611, PEQU_27625, PEQU_27630, PEQU_27649, PEQU_27727, PEQU_27735, PEQU_27755, PEQU_27764, PEQU_27771, PEQU_27811, PEQU_27825, PEQU_27832, PEQU_27838, PEQU_27845, PEQU_27846, PEQU_27887, PEQU_27911, PEQU_27924, PEQU_27930, PEQU_27939, PEQU_27953, PEQU_27972, PEQU_28011,
PEQU_28055, PEQU_28061, PEQU_28094, PEQU_28101, PEQU_28118, PEQU_28211, PEQU_28271, PEQU_28313, PEQU_28332, PEQU_28337, PEQU_28367, PEQU_28370, PEQU_28422, PEQU_28431, PEQU_28434, PEQU_28485, PEQU_28495, PEQU_28502, PEQU_28531, PEQU_28555, PEQU_28619, PEQU_28651, PEQU_28654, PEQU_28669, PEQU_28676,
PEQU_28689, PEQU_28703, PEQU_28729, PEQU_28753, PEQU_28768, PEQU_28833, PEQU_28837, PEQU_28842, PEQU_28870, PEQU_28871, PEQU_28892, PEQU_29009, PEQU_29021, PEQU_29022, PEQU_29058, PEQU_29061, PEQU_29107, PEQU_29164, PEQU_29180, PEQU_29192, PEQU_29215, PEQU_29242, PEQU_29275, PEQU_29292, PEQU_29370,
PEQU_29397, PEQU_29421, PEQU_29427, PEQU_29445, PEQU_29478, PEQU_29485, PEQU_29514, PEQU_29531, PEQU_29533, PEQU_29538, PEQU_29539, PEQU_29592, PEQU_29594, PEQU_29596, PEQU_29602, PEQU_29641, PEQU_29642, PEQU_29645, PEQU_29651, PEQU_29670, PEQU_29712, PEQU_29744, PEQU_29756, PEQU_29777, PEQU_29807,
PEQU_29812, PEQU_29815, PEQU_29821, PEQU_29843, PEQU_29934, PEQU_29962, PEQU_29984, PEQU_29996, PEQU_30000, PEQU_30010, PEQU_30031, PEQU_30033, PEQU_30038, PEQU_30045, PEQU_30048, PEQU_30063, PEQU_30077, PEQU_30083, PEQU_30101, PEQU_30137, PEQU_30176, PEQU_30214, PEQU_30229, PEQU_30230, PEQU_30244,
PEQU_30277, PEQU_30294, PEQU_30306, PEQU_30311, PEQU_30322, PEQU_30368, PEQU_30378, PEQU_30404, PEQU_30414, PEQU_30424, PEQU_30441, PEQU_30444, PEQU_30454, PEQU_30458, PEQU_30466, PEQU_30467, PEQU_30474, PEQU_30493, PEQU_30560, PEQU_30569, PEQU_30607, PEQU_30632, PEQU_30645, PEQU_30647, PEQU_30648,
PEQU_30716, PEQU_30718, PEQU_30729, PEQU_30739, PEQU_30740, PEQU_30791, PEQU_30792, PEQU_30801, PEQU_30839, PEQU_30840, PEQU_30866, PEQU_30867, PEQU_30879, PEQU_30884, PEQU_30889, PEQU_30893, PEQU_30899, PEQU_30952, PEQU_30967, PEQU_31013, PEQU_31034, PEQU_31063, PEQU_31073, PEQU_31099, PEQU_31104,
PEQU_31122, PEQU_31136, PEQU_31140, PEQU_31143, PEQU_31174, PEQU_31232, PEQU_31277, PEQU_31284, PEQU_31362, PEQU_31364, PEQU_31372, PEQU_31375, PEQU_31381, PEQU_31392, PEQU_31398, PEQU_31415, PEQU_31430, PEQU_31486, PEQU_31487, PEQU_31495, PEQU_31496, PEQU_31501, PEQU_31503, PEQU_31521, PEQU_31533,
PEQU_31535, PEQU_31547, PEQU_31552, PEQU_31571, PEQU_31662, PEQU_31672, PEQU_31690, PEQU_31699, PEQU_31717, PEQU_31736, PEQU_31746, PEQU_31761, PEQU_31763, PEQU_31765, PEQU_31793, PEQU_31796, PEQU_31853, PEQU_31880, PEQU_31881, PEQU_31898, PEQU_31901, PEQU_31902, PEQU_31948, PEQU_31969, PEQU_31981,
PEQU_31987, PEQU_32010, PEQU_32018, PEQU_32036, PEQU_32064, PEQU_32066, PEQU_32067, PEQU_32069, PEQU_32079, PEQU_32107, PEQU_32124, PEQU_32137, PEQU_32178, PEQU_32252, PEQU_32256, PEQU_32273, PEQU_32285, PEQU_32287, PEQU_32289, PEQU_32303, PEQU_32324, PEQU_32375, PEQU_32381, PEQU_32384, PEQU_32425,
PEQU_32449, PEQU_32455, PEQU_32482, PEQU_32495, PEQU_32498, PEQU_32500, PEQU_32544, PEQU_32547, PEQU_32561, PEQU_32593, PEQU_32604, PEQU_32611, PEQU_32619, PEQU_32623, PEQU_32642, PEQU_32665, PEQU_32669, PEQU_32752, PEQU_32757, PEQU_32758, PEQU_32767, PEQU_32770, PEQU_32779, PEQU_32843, PEQU_32878,
PEQU_32881, PEQU_32930, PEQU_32939, PEQU_32941, PEQU_32942, PEQU_32943, PEQU_32963, PEQU_32978, PEQU_32988, PEQU_33001, PEQU_33008, PEQU_33029, PEQU_33078, PEQU_33093, PEQU_33114, PEQU_33127, PEQU_33153, PEQU_33184, PEQU_33186, PEQU_33200, PEQU_33205, PEQU_33228, PEQU_33231, PEQU_33276, PEQU_33317,
PEQU_33329, PEQU_33372, PEQU_33404, PEQU_33409, PEQU_33458, PEQU_33459, PEQU_33482, PEQU_33487, PEQU_33493, PEQU_33519, PEQU_33524, PEQU_33528, PEQU_33529, PEQU_33572, PEQU_33605, PEQU_33611, PEQU_33620, PEQU_33624, PEQU_33628, PEQU_33631, PEQU_33653, PEQU_33670, PEQU_33673, PEQU_33679, PEQU_33685,
PEQU_33697, PEQU_33764, PEQU_33770, PEQU_33773, PEQU_33787, PEQU_33792, PEQU_33803, PEQU_33810, PEQU_33823, PEQU_33826, PEQU_33858, PEQU_33860, PEQU_33869, PEQU_33915, PEQU_33920, PEQU_33941, PEQU_33953, PEQU_33972, PEQU_33974, PEQU_34018, PEQU_34020, PEQU_34028, PEQU_34041, PEQU_34060, PEQU_34081,
PEQU_34084, PEQU_34094, PEQU_34106, PEQU_34107, PEQU_34183, PEQU_34192, PEQU_34206, PEQU_34213, PEQU_34214, PEQU_34233, PEQU_34268, PEQU_34274, PEQU_34276, PEQU_34293, PEQU_34295, PEQU_34344, PEQU_34363, PEQU_34379, PEQU_34403, PEQU_34416, PEQU_34419, PEQU_34453, PEQU_34467, PEQU_34522, PEQU_34629,
PEQU_34631, PEQU_34654, PEQU_34661, PEQU_34681, PEQU_34683, PEQU_34698, PEQU_34700, PEQU_34718, PEQU_34725, PEQU_34729, PEQU_34773, PEQU_34782, PEQU_34801, PEQU_34922, PEQU_34926, PEQU_34933, PEQU_34941, PEQU_34950, PEQU_34958, PEQU_34961, PEQU_35010, PEQU_35022, PEQU_35051, PEQU_35061, PEQU_35064,
PEQU_35065, PEQU_35087, PEQU_35111, PEQU_35115, PEQU_35117, PEQU_35129, PEQU_35161, PEQU_35162, PEQU_35167, PEQU_35179, PEQU_35221, PEQU_35229, PEQU_35230, PEQU_35246, PEQU_35251, PEQU_35265, PEQU_35273, PEQU_35280, PEQU_35281, PEQU_35310, PEQU_35317, PEQU_35342, PEQU_35355, PEQU_35366, PEQU_35386,
PEQU_35397, PEQU_35432, PEQU_35449, PEQU_35470, PEQU_35514, PEQU_35517, PEQU_35546, PEQU_35563, PEQU_35647, PEQU_35662, PEQU_35664, PEQU_35672, PEQU_35679, PEQU_35699, PEQU_35700, PEQU_35701, PEQU_35702, PEQU_35763, PEQU_35771, PEQU_35775, PEQU_35793, PEQU_35818, PEQU_35832, PEQU_35834, PEQU_35836,
PEQU_35855, PEQU_35864, PEQU_35883, PEQU_35899, PEQU_35916, PEQU_35922, PEQU_35925, PEQU_35930, PEQU_35933, PEQU_35995, PEQU_36000, PEQU_36005, PEQU_36015, PEQU_36047, PEQU_36063, PEQU_36072, PEQU_36148, PEQU_36173, PEQU_36176, PEQU_36223, PEQU_36231, PEQU_36258, PEQU_36298, PEQU_36304, PEQU_36306,
PEQU_36346, PEQU_36369, PEQU_36388, PEQU_36396, PEQU_36433, PEQU_36471, PEQU_36476, PEQU_36481, PEQU_36485, PEQU_36492, PEQU_36530, PEQU_36539, PEQU_36566, PEQU_36570, PEQU_36582, PEQU_36609, PEQU_36621, PEQU_36629, PEQU_36638, PEQU_36678, PEQU_36682, PEQU_36689, PEQU_36704, PEQU_36717, PEQU_36719,
PEQU_36727, PEQU_36737, PEQU_36742, PEQU_36764, PEQU_36790, PEQU_36814, PEQU_36875, PEQU_36878, PEQU_36887, PEQU_36915, PEQU_36936, PEQU_36946, PEQU_36954, PEQU_36994, PEQU_37039, PEQU_37044, PEQU_37048, PEQU_37060, PEQU_37068, PEQU_37082, PEQU_37093, PEQU_37106, PEQU_37146, PEQU_37179, PEQU_37203,
PEQU_37221, PEQU_37254, PEQU_37257, PEQU_37264, PEQU_37273, PEQU_37301, PEQU_37304, PEQU_37315, PEQU_37319, PEQU_37342, PEQU_37351, PEQU_37409, PEQU_37423, PEQU_37440, PEQU_37463, PEQU_37474, PEQU_37486, PEQU_37536, PEQU_37572, PEQU_37582, PEQU_37591, PEQU_37637, PEQU_37653, PEQU_37703, PEQU_37706,
PEQU_37712, PEQU_37716, PEQU_37743, PEQU_37763, PEQU_37812, PEQU_37821, PEQU_37856, PEQU_37864, PEQU_37865, PEQU_37881, PEQU_37886, PEQU_37898, PEQU_37918, PEQU_37935, PEQU_37951, PEQU_37959, PEQU_37980, PEQU_37983, PEQU_37992, PEQU_37993, PEQU_38012, PEQU_38013, PEQU_38033, PEQU_38037, PEQU_38093,
PEQU_38104, PEQU_38122, PEQU_38129, PEQU_38155, PEQU_38165, PEQU_38169, PEQU_38172, PEQU_38173, PEQU_38183, PEQU_38192, PEQU_38228, PEQU_38237, PEQU_38247, PEQU_38266, PEQU_38268, PEQU_38269, PEQU_38275, PEQU_38284, PEQU_38305, PEQU_38309, PEQU_38312, PEQU_38322, PEQU_38345, PEQU_38405, PEQU_38406,
PEQU_38415, PEQU_38439, PEQU_38441, PEQU_38447, PEQU_38448, PEQU_38470, PEQU_38490, PEQU_38491, PEQU_38506, PEQU_38517, PEQU_38540, PEQU_38548, PEQU_38551, PEQU_38553, PEQU_38588, PEQU_38645, PEQU_38676, PEQU_38677, PEQU_38686, PEQU_38697, PEQU_38701, PEQU_38745, PEQU_38792, PEQU_38821, PEQU_38866,
PEQU_38899, PEQU_38900, PEQU_38903, PEQU_38908, PEQU_38925, PEQU_38951, PEQU_39025, PEQU_39138, PEQU_39139, PEQU_39145, PEQU_39151, PEQU_39157, PEQU_39166, PEQU_39168, PEQU_39169, PEQU_39184, PEQU_39185, PEQU_39192, PEQU_39216, PEQU_39222, PEQU_39235, PEQU_39237, PEQU_39245, PEQU_39349, PEQU_39362,
PEQU_39367, PEQU_39387, PEQU_39393, PEQU_39405, PEQU_39435, PEQU_39445, PEQU_39476, PEQU_39486, PEQU_39487, PEQU_39559, PEQU_39566, PEQU_39604, PEQU_39610, PEQU_39628, PEQU_39662, PEQU_39690, PEQU_39693, PEQU_39696, PEQU_39701, PEQU_39714, PEQU_39725, PEQU_39727, PEQU_39728, PEQU_39746, PEQU_39747,
PEQU_39807, PEQU_39831, PEQU_39839, PEQU_39841, PEQU_39851, PEQU_39859, PEQU_39870, PEQU_39914, PEQU_39954, PEQU_39956, PEQU_39958, PEQU_39960, PEQU_39988, PEQU_40015, PEQU_40024, PEQU_40044, PEQU_40052, PEQU_40079, PEQU_40098, PEQU_40099, PEQU_40128, PEQU_40144, PEQU_40149, PEQU_40212, PEQU_40239,
PEQU_40248, PEQU_40260, PEQU_40263, PEQU_40275, PEQU_40281, PEQU_40301, PEQU_40331, PEQU_40334, PEQU_40337, PEQU_40364, PEQU_40369, PEQU_40378, PEQU_40399, PEQU_40419, PEQU_40424, PEQU_40445, PEQU_40455, PEQU_40505, PEQU_40534, PEQU_40570, PEQU_40571, PEQU_40613, PEQU_40635, PEQU_40648, PEQU_40680,
PEQU_40692, PEQU_40735, PEQU_40767, PEQU_40773, PEQU_40778, PEQU_40787, PEQU_40791, PEQU_40807, PEQU_40826, PEQU_40888, PEQU_40898, PEQU_40899, PEQU_40926, PEQU_40935, PEQU_40951, PEQU_40953, PEQU_40988, PEQU_41036, PEQU_41039, PEQU_41041, PEQU_41058, PEQU_41062, PEQU_41097, PEQU_41100, PEQU_41141,
PEQU_41144, PEQU_41164, PEQU_41171, PEQU_41182, PEQU_41183, PEQU_41196, PEQU_41201, PEQU_41207, PEQU_41218, PEQU_41270, PEQU_41273, PEQU_41291, PEQU_41301, PEQU_41308, PEQU_41333, PEQU_41334, PEQU_41387, PEQU_41392, PEQU_41403, PEQU_41414, PEQU_41426, PEQU_41453, PEQU_41472, PEQU_41516, PEQU_41522,
PEQU_41527, PEQU_41538, PEQU_41552, PEQU_41555, PEQU_41562, PEQU_41573, PEQU_41579, PEQU_41589, PEQU_41610, PEQU_41624, PEQU_41625, PEQU_41634, PEQU_41673, PEQU_41743, PEQU_41745, PEQU_41763, PEQU_41767, PEQU_41863, PEQU_41886, PEQU_41894, PEQU_41910, PEQU_41911, PEQU_41918, PEQU_41922, PEQU_41930,
PEQU_41932, PEQU_41944, PEQU_41960, PEQU_41968, PEQU_41972, PEQU_41977, PEQU_41978, PEQU_41987, PEQU_42049, PEQU_42052, PEQU_42060, PEQU_42075, PEQU_42085, PEQU_42099, PEQU_42107, PEQU_42148, PEQU_42161, PEQU_42184, PEQU_42190, PEQU_42204, PEQU_42206, PEQU_42207, PEQU_42231, PEQU_42246, PEQU_42251,
PEQU_42276, PEQU_42280, PEQU_42283, PEQU_42284
